Organism: Asparagus officinalis
Source: MapMan bin assignment (PLAZA 5.0)

Phase (4):
evm.TU.AsparagusV1_02.1836.V1.1 evm.TU.AsparagusV1_05.577.V1.1 evm.TU.AsparagusV1_07.2130.V1.1 evm.TU.AsparagusV1_08.3332.V1.1

Transfer phase (7):
evm.TU.AsparagusV1_01.2267.V1.1, evm.TU.AsparagusV1_04.2281.V1.1, evm.TU.AsparagusV1_04.836.V1.1, evm.TU.AsparagusV1_05.2444.V1.1, evm.TU.AsparagusV1_07.1775.V1.1, evm.TU.AsparagusV1_08.624.V1.1, evm.TU.AsparagusV1_09.701.V1.1

MapMan bin: Coenzyme metabolism > iron-sulfur cluster assembly machinery > plastidial SUF system
Identifier: 7.11.1
Parent bin: Coenzyme metabolism > iron-sulfur cluster assembly machinery
Child terms with annotated genes: Coenzyme metabolism > iron-sulfur cluster assembly machinery > plastidial SUF system > assembly phase (4); Coenzyme metabolism > iron-sulfur cluster assembly machinery > plastidial SUF system > transfer phase (7)
